Organism: Davidia involucrata
Source: MapMan bin assignment (PLAZA 5.0)

Genes assigned to this bin (2):
- Dinv23128
- Dinv23130

MapMan bin: Photosynthesis > photophosphorylation > photosystem II > LHC-II complex > component LHCb4
Identifier: 1.1.1.1.2
Parent bin: Photosynthesis > photophosphorylation > photosystem II > LHC-II complex
